Organism: Calamus simplicifolius
Source: MapMan bin assignment (PLAZA 5.0)

Genes assigned to this bin (1):
- CALSI_Maker00013543

MapMan bin: Protein homeostasis > ubiquitin-proteasome system > N-degron pathways > Pro/N-degron pathway > GID ubiquitination complex > N-recognin component GID4/GID10
Identifier: 19.2.1.3.1.4
Parent bin: Protein homeostasis > ubiquitin-proteasome system > N-degron pathways > Pro/N-degron pathway > GID ubiquitination complex
